Organism: Capsicum annuum
Source: MapMan bin assignment (PLAZA 5.0)

ATPase component PIE1 (1):
CAN.G570.8

Component SWC2 (1):
CAN.G186.71

Component SWC6 (1):
CAN.G354.39

Helicase component RVB (2):
CAN.G354.11, CAN.G631.23

Methylation reader component MBD9 (1):
CAN.G1420.2

Shared module (3):
CAN.G1671.5, CAN.G416.31, CAN.G293.4

MapMan bin: Chromatin organisation > nucleosome remodeling > SWR1 chromatin remodeling complex
Identifier: 12.4.4
Parent bin: Chromatin organisation > nucleosome remodeling
Child terms with annotated genes: Chromatin organisation > nucleosome remodeling > SWR1 chromatin remodeling complex > ATPase component PIE1 (1); Chromatin organisation > nucleosome remodeling > SWR1 chromatin remodeling complex > component SWC2 (1); Chromatin organisation > nucleosome remodeling > SWR1 chromatin remodeling complex > component SWC6 (1); Chromatin organisation > nucleosome remodeling > SWR1 chromatin remodeling complex > helicase component RVB (2); Chromatin organisation > nucleosome remodeling > SWR1 chromatin remodeling complex > methylation reader component MBD9 (1); Chromatin organisation > nucleosome remodeling > SWR1 chromatin remodeling complex > SWR1/NuA4-complexes shared module (3)
